IMP biosynthesis via salvage pathway in Lactococcus allomyrinae

Class: Purine metabolism. Proteins placed by automatic annotation (unreviewed entries).

Sub-pathway: IMP from hypoxanthine
Step 1 of 1: hypoxanthine phosphoribosyltransferase (EC 2.4.2.8). Genes: hpt (D7I46_02375, A0A387BCE9)
  IMP + diphosphate = hypoxanthine + 5-phospho-alpha-D-ribose 1-diphosphate [RHEA:17973]
  GMP + diphosphate = guanine + 5-phospho-alpha-D-ribose 1-diphosphate [RHEA:25424]
Step 1 of 1: hypoxanthine phosphoribosyltransferase (EC 2.4.2.8). Genes: hpt (D7I46_10140, A0A387BGK0)
  GMP + diphosphate = guanine + 5-phospho-alpha-D-ribose 1-diphosphate [RHEA:25424]
  IMP + diphosphate = hypoxanthine + 5-phospho-alpha-D-ribose 1-diphosphate [RHEA:17973]
